Organism: Raineyella antarctica. Proteins placed by automatic annotation (unreviewed entries).

Sub-pathway: menaquinol from 1,4-dihydroxy-2-naphthoate
Step 1 of 2: 1,4-dihydroxy-2-naphthoate polyprenyltransferase (EC 2.5.1.74). Genes: menA (GA0111570_10344, A0A1G6GFF9)
  an all-trans-polyprenyl diphosphate + 1,4-dihydroxy-2-naphthoate + H(+) = a 2-demethylmenaquinol + CO2 + diphosphate [RHEA:26478]
Step 2 of 2: demethylmenaquinone methyltransferase (EC 2.1.1.163). Genes: menG (GA0111570_10338, A0A1G6GFD7)
  a 2-demethylmenaquinol + S-adenosyl-L-methionine = a menaquinol + S-adenosyl-L-homocysteine + H(+) [RHEA:42640]

Not placed at a step:
Member: o-succinylbenzoate synthase (EC 4.2.1.113). Genes: menC (GA0111570_10342, A0A1G6GG47)
  (1R,6R)-6-hydroxy-2-succinyl-cyclohexa-2,4-diene-1-carboxylate = 2-succinylbenzoate + H2O [RHEA:10196]
Member: 2-succinyl-5-enolpyruvyl-6-hydroxy-3-cyclohexene-1-carboxylic-acid synthase (EC 2.2.1.9). Genes: menD (GA0111570_10341, A0A1G6GFH8)
  isochorismate + 2-oxoglutarate + H(+) = 5-enolpyruvoyl-6-hydroxy-2-succinyl-cyclohex-3-ene-1-carboxylate + CO2 [RHEA:25593]
Member: 1,4-dihydroxy-2-naphthoyl-CoA synthase (EC 4.1.3.36). Genes: menB (GA0111570_103130, A0A1G6GFL6)
  2-succinylbenzoyl-CoA + H(+) = 1,4-dihydroxy-2-naphthoyl-CoA + H2O [RHEA:26562]

Pathway: menaquinone biosynthesis (quinol/quinone metabolism) in Raineyella antarctica.
